# Nitrogen metabolism - Proteus mirabilis BB2000
KEGG pathway pmib00910
Organism: Proteus mirabilis BB2000 (Prokaryotes > Bacteria > Enterobacteria > Proteus)
Projected from a reference pathway through KEGG orthologs, so not all of it need apply to this organism.
Class: Metabolism > Energy metabolism

[Dissimilatory nitrate reduction, nitrate => ammonia (module M00530, complete in this genome)]
1. Nitrate => Nitrite. Nitrite + Acceptor + H2O <=> Nitrate + Reduced acceptor (R00798, EC 1.7.99.-). Catalysed by nitrate reductase / nitrite oxidoreductase, alpha subunit: narG (BB2000_0013); nitrate reductase / nitrite oxidoreductase, beta subunit: narH (BB2000_0014); nitrate reductase gamma subunit: narI (BB2000_0016). Alternatively: Nitrate + Hydroquinone <=> Nitrite + Quinone + H2O (R09497, EC 1.7.5.1). Catalysed by nitrate reductase / nitrite oxidoreductase, alpha subunit: narG; nitrate reductase / nitrite oxidoreductase, beta subunit: narH; nitrate reductase gamma subunit: narI.
2. Nitrite => Ammonia. Ammonia + 3 NAD+ + 2 H2O <=> Nitrite + 3 NADH + 3 H+ (R00787, EC 1.7.1.15). Catalysed by nitrite reductase (NADH) large subunit: nirB (BB2000_1510); nitrite reductase (NADH) small subunit: nirD (BB2000_1509).

[Further reactions]
* Carbamoyl phosphate => Carbamate. ATP + Carbamate <=> ADP + Carbamoyl phosphate (R01395, EC 2.7.2.2). Catalysed by carbamate kinase: arcC (BB2000_2332).
* Ammonia => L-Glutamine. ATP + L-Glutamate + Ammonia <=> ADP + Orthophosphate + L-Glutamine (R00253, EC 6.3.1.2). Catalysed by glutamine synthetase: glnA (BB2000_2892).
* L-Glutamate <=> Ammonia. L-Glutamate + NADP+ + H2O <=> 2-Oxoglutarate + Ammonia + NADPH + H+ (R00248, EC 1.4.1.13, 1.4.1.4). Catalysed by glutamate dehydrogenase (NADP+): gdhA (BB2000_3022); glutamate synthase (NADPH) large chain: gltB (BB2000_0120); glutamate synthase (NADPH) small chain: gltD (BB2000_0119).
* L-Glutamine => L-Glutamate. 2 L-Glutamate + NADP+ <=> L-Glutamine + 2-Oxoglutarate + NADPH + H+ (R00114, EC 1.4.1.13). Catalysed by glutamate synthase (NADPH) large chain: gltB; glutamate synthase (NADPH) small chain: gltD.
* CO2 => HCO3-. HCO3- + H+ <=> CO2 + H2O (R10092, EC 4.2.1.1). Catalysed by carbonic anhydrase: can (BB2000_0325).
* Hydroxylamine => Ammonia. Ammonia + NAD+ + H2O <=> Hydroxylamine + NADH + H+ (R00143, EC 1.7.99.1). Catalysed by hydroxylamine reductase: hcp (BB2000_2184).

[Other genes on the map]
* narK (BB2000_0012): nitrite extrusion protein (MFS-family transporter) [K02575]

[Modules complete in this genome]
* Dissimilatory nitrate reduction, nitrate => ammonia (M00530)
